Protoheme biosynthesis in Vagococcus salmoninarum

Class: Porphyrin-containing compound metabolism. Proteins placed by automatic annotation (unreviewed entries).

Member: coproporphyrin ferrochelatase (EC 4.99.1.9). Genes: cpfC (CBF35_02090, A0A429ZUR7)
  Fe-coproporphyrin III + 2 H(+) = coproporphyrin III + Fe(2+) [RHEA:49572]
